One subsystem of AGORA2 Streptococcus oralis subsp tigurinus UC5873 TZ95, a genome-scale metabolic model of Streptococcus oralis subsp tigurinus UC5873 TZ95, version 2.01: 112 reactions and 110 genes.

1. Demand for ATP, Cytosolic
   ATP + H2O => ADP + H+ + phosphate  (cytosol)

2. DNA replication
   => DNA replication  (cytosol)
   Genes: TZ95_RS04765 and TZ95_RS02160 and TZ95_RS05165 and TZ95_RS05375 and TZ95_RS04905 and TZ95_RS05080 and TZ95_RS05770 and TZ95_RS09355 and TZ95_RS04980 and TZ95_RS05070 and unknown gene and TZ95_RS03370 and TZ95_RS03805 and TZ95_RS05185 and TZ95_RS03750 and TZ95_RS06765 and TZ95_RS00105 and TZ95_RS00100 and TZ95_RS02585 and TZ95_RS04650 and TZ95_RS05130 and unknown gene and TZ95_RS09350

3. Protein biosynthesis
   => Protein biosynthesis  (cytosol)
   Genes: TZ95_RS03320 and TZ95_RS02365 and TZ95_RS07860 and TZ95_RS03330 and TZ95_RS03225 and TZ95_RS00330 and TZ95_RS05410 and TZ95_RS07770 and TZ95_RS00355 and TZ95_RS05415 and TZ95_RS05240 and TZ95_RS07010 and TZ95_RS05550 and TZ95_RS08840 and TZ95_RS07875 and TZ95_RS08805 and TZ95_RS02950 and TZ95_RS07890 and TZ95_RS07385 and TZ95_RS06505 and TZ95_RS07850 and TZ95_RS07800 and TZ95_RS08640 and unknown gene and TZ95_RS09400 and TZ95_RS07700 and TZ95_RS09100 and TZ95_RS05250 and TZ95_RS02945 and TZ95_RS07865 and TZ95_RS09210 and TZ95_RS06860 and TZ95_RS07870 and TZ95_RS07810 and TZ95_RS05700 and TZ95_RS06865 and TZ95_RS05325 and TZ95_RS07835 and TZ95_RS03465 and TZ95_RS03460 and TZ95_RS03975 and TZ95_RS07815 and TZ95_RS02580 and TZ95_RS06760 and TZ95_RS07885 and TZ95_RS00545 and TZ95_RS07795 and TZ95_RS02575 and TZ95_RS07820 and TZ95_RS07830 and TZ95_RS08740 and TZ95_RS00335 and TZ95_RS06870 and TZ95_RS07790 and (TZ95_RS03660 or TZ95_RS08875 or TZ95_RS00750) and TZ95_RS08870 and TZ95_RS06625 and TZ95_RS07880 and TZ95_RS07390 and TZ95_RS06340 and TZ95_RS07845 and TZ95_RS08085 and TZ95_RS07805 and TZ95_RS07840 and TZ95_RS02590 and TZ95_RS07825 and TZ95_RS01445 and TZ95_RS07435 and TZ95_RS07760 and TZ95_RS07765 and TZ95_RS09280 and TZ95_RS03255 and TZ95_RS08515 and TZ95_RS00350 and TZ95_RS07855 and TZ95_RS07750 and TZ95_RS02340

4. RNA transcription
   => RNA transcription  (cytosol)
   Genes: TZ95_RS03755 and unknown gene and TZ95_RS07585 and TZ95_RS04690 and TZ95_RS07755 and TZ95_RS02515 and TZ95_RS00810 and TZ95_RS07580 and TZ95_RS04685 and unknown gene and TZ95_RS05300 and TZ95_RS04910 and TZ95_RS09020

Boundary reactions, cytosol, leaves the system: 4-Hydroxy-benzyl alcohol; 5-deoxyribose; KDO(2)-lipid IV(A) with laurate; teichuronic acid (GlcA + GalNac, 45 repeating unit).

Boundary reactions, cytosol, both ways: 4,5-dihydroxy-2,3-pentanedione; Produced biomass; Peptidoglycan polymer (n-1 subunits).

Boundary reactions, extracellular space, both ways: meso-2,6-Diaminoheptanedioate; Acetate; Acetaldehyde; N-acetyl-D-glucosamine; Adenosylcobalamin; L-alanyl-L-aspartate; L-alanyl-L-glutamine; L-alanyl-L-glutamate; L-alanylglycine; L-alanyl-L-histidine; L-alanyl-L-leucine; L-alanyl-L-threonine; L-arabinose; Arbutin; L-arginine; Biotin; calcium(2+); Cob(I)alamin; Cob(II)alamin; Cadmium; L-cysteinylglycine; Chloride; Carbon dioxide; Co2+; Cu2+; L-cysteine; Ethanol; Fe2+; Fe3+; Folate; Formate; D-Fructose; D-Galactose; galactitol; D-Glucosamine; D-glucose; L-glutamine; Glycyl-L-asparagine; Glycyl-L-aspartate; glycine betaine; Gly-Cys; Glycyl-L-glutamine; Glycyl-L-glutamate; Glycylleucine; Glycyl-L-methionine; Glycylphenylalanine; Glycylproline; Glycyl-L-tyrosine; proton; Water; Hg2+; L-histidine; L-isoleucine; potassium; L-lactate; Lactose; L-leucine; Maltose; Maltohexaose; maltotriose; D-Mannose; mannotriose (beta-1,4); D-Methionine; L-methionine; L-methionyl-L-alanine; L-methionine-R-sulfoxide; L-Methionine Sulfoxide; magnesium; Mn2+; D-Mannitol; Menaquinone 7; Sodium; Ammonium; NMN; O2; Lead; L-phenylalanine; Protoheme; hydrogenphosphate; (R)-Pantothenate; L-proline; Putrescine; pullulan (n=1200 repeat units, alpha-1,4 and alph-1,6 bounds); Riboflavin; Salicin; D-glucitol; Siroheme; sulfate; Spermidine; starch, structure 1 (1,6-{7[1,4-Glc], 4[1,4-Glc]}); starch, structure 2 (1,6-{2[1,4-Glc], [1,4-Glc]}); Stachyose; Succinate; Sucrose; Thiamin; Trehalose; L-tyrosine; uracil; L-valine; Xanthine; Zinc.

Genes: TZ95_RS04765, TZ95_RS02160, TZ95_RS05165, TZ95_RS05375, TZ95_RS04905, TZ95_RS05080, TZ95_RS05770, TZ95_RS09355, TZ95_RS04980, TZ95_RS05070, TZ95_RS03370, TZ95_RS03805, TZ95_RS05185, TZ95_RS03750, TZ95_RS06765, TZ95_RS00105, TZ95_RS00100, TZ95_RS02585, TZ95_RS04650, TZ95_RS05130, TZ95_RS09350, TZ95_RS03320, TZ95_RS02365, TZ95_RS07860, TZ95_RS03330, TZ95_RS03225, TZ95_RS00330, TZ95_RS05410, TZ95_RS07770, TZ95_RS00355, TZ95_RS05415, TZ95_RS05240, TZ95_RS07010, TZ95_RS05550, TZ95_RS08840, TZ95_RS07875, TZ95_RS08805, TZ95_RS02950, TZ95_RS07890, TZ95_RS07385, TZ95_RS06505, TZ95_RS07850, TZ95_RS07800, TZ95_RS08640, TZ95_RS09400, TZ95_RS07700, TZ95_RS09100, TZ95_RS05250, TZ95_RS02945, TZ95_RS07865, TZ95_RS09210, TZ95_RS06860, TZ95_RS07870, TZ95_RS07810, TZ95_RS05700, TZ95_RS06865, TZ95_RS05325, TZ95_RS07835, TZ95_RS03465, TZ95_RS03460, TZ95_RS03975, TZ95_RS07815, TZ95_RS02580, TZ95_RS06760, TZ95_RS07885, TZ95_RS00545, TZ95_RS07795, TZ95_RS02575, TZ95_RS07820, TZ95_RS07830, TZ95_RS08740, TZ95_RS00335, TZ95_RS06870, TZ95_RS07790, TZ95_RS03660, TZ95_RS08875, TZ95_RS00750, TZ95_RS08870, TZ95_RS06625, TZ95_RS07880, TZ95_RS07390, TZ95_RS06340, TZ95_RS07845, TZ95_RS08085, TZ95_RS07805, TZ95_RS07840, TZ95_RS02590, TZ95_RS07825, TZ95_RS01445, TZ95_RS07435, TZ95_RS07760, TZ95_RS07765, TZ95_RS09280, TZ95_RS03255, TZ95_RS08515, TZ95_RS00350, TZ95_RS07855, TZ95_RS07750, TZ95_RS02340, TZ95_RS03755, TZ95_RS07585, TZ95_RS04690, TZ95_RS07755, TZ95_RS02515, TZ95_RS00810, TZ95_RS07580, TZ95_RS04685, TZ95_RS05300, TZ95_RS04910, TZ95_RS09020

Subsystem: Exchange/demand reaction